Organism: Photobacterium aphoticum. Proteins placed by automatic annotation (unreviewed entries).

Sub-pathway: FMN from riboflavin (ATP route)
Step 1 of 1: riboflavin kinase (EC 2.7.1.26); FAD synthase (EC 2.7.7.2). Genes: ABT58_11050 (A0A0J1GM10)
  riboflavin + ATP = FMN + ADP + H(+) [RHEA:14357]
  FMN + ATP + H(+) = FAD + diphosphate [RHEA:17237]

Pathway: FMN biosynthesis (cofactor biosynthesis) in Photobacterium aphoticum.
